Pathway: One carbon pool by folate - Candidatus Desulfobacillus denitrificans
KEGG pathway ddz00670
Organism: Candidatus Desulfobacillus denitrificans (Prokaryotes > Bacteria > Betaproteobacteria > Desulfobacillus)
The steps and any description are KEGG's general ones. This genome's genes are matched to them by orthology.
Class: Metabolism > Metabolism of cofactors and vitamins

## C1-unit interconversion, prokaryotes (module M00140, partly present)
(1) Tetrahydrofolate <=> 5,10-Methylenetetrahydrofolate. 5,10-Methylenetetrahydrofolate + Glycine + H2O <=> Tetrahydrofolate + L-Serine (R00945, EC 2.1.2.1). Catalysed by glycine hydroxymethyltransferase: DSYM_04570.
(2) 5,10-Methylenetetrahydrofolate <=> 5,10-Methenyltetrahydrofolate. 5,10-Methylenetetrahydrofolate + NADP+ <=> 5,10-Methenyltetrahydrofolate + NADPH (R01220, EC 1.5.1.5). Catalysed by methylenetetrahydrofolate dehydrogenase (NADP+) / methenyltetrahydrofolate cyclohydrolase: DSYM_24040.
(3) 5,10-Methenyltetrahydrofolate <=> 10-Formyltetrahydrofolate. 5,10-Methenyltetrahydrofolate + H2O <=> 10-Formyltetrahydrofolate + H+ (R01655, EC 3.5.4.9). Catalysed by methylenetetrahydrofolate dehydrogenase (NADP+) / methenyltetrahydrofolate cyclohydrolase: DSYM_24040.
(4) 10-Formyltetrahydrofolate <=> Tetrahydrofolate. Reaction R00943. No gene is listed for this step.

## Further reactions
* 5-Methyltetrahydrofolate <=> Tetrahydrofolate. 5-Methyltetrahydrofolate + L-Homocysteine <=> Tetrahydrofolate + L-Methionine (R00946, EC 2.1.1.13). Catalysed by 5-methyltetrahydrofolate--homocysteine methyltransferase: DSYM_00330.
* Tetrahydrofolate <=> 5,10-Methylenetetrahydrofolate. [Protein]-S8-aminomethyldihydrolipoyllysine + Tetrahydrofolate <=> Dihydrolipoylprotein + 5,10-Methylenetetrahydrofolate + Ammonia (R04125, EC 2.1.2.10). Catalysed by glycine cleavage system T protein (aminomethyltransferase): DSYM_12340.
* 5,10-Methylenetetrahydrofolate <=> Dihydrofolate. dUMP + 5,10-Methylenetetrahydrofolate <=> Dihydrofolate + dTMP (R02101, EC 2.1.1.45). Catalysed by thymidylate synthase: DSYM_04460.
* Dihydrofolate <=> Tetrahydrofolate. Tetrahydrofolate + NAD+ <=> Dihydrofolate + NADH + H+ (R00936, EC 1.5.1.3). Catalysed by dihydrofolate reductase: DSYM_04310.
* Dihydrofolate <=> Tetrahydrofolate. Tetrahydrofolate + NADP+ <=> Dihydrofolate + NADPH + H+ (R00939, EC 1.5.1.3). Catalysed by dihydrofolate reductase: DSYM_04310.
* 5,10-Methylenetetrahydrofolate => 5-Methyltetrahydrofolate. 5-Methyltetrahydrofolate + NAD+ <=> 5,10-Methylenetetrahydrofolate + NADH + H+ (R07168, EC 1.5.1.54). Catalysed by methylenetetrahydrofolate reductase (NADH): DSYM_27500.
* 5,10-Methenyltetrahydrofolate => Folinic acid. Folinic acid <=> 5,10-Methenyltetrahydrofolate + H2O (R02300, EC 2.1.2.10). Catalysed by glycine cleavage system T protein (aminomethyltransferase): DSYM_12340.
* Folinic acid => 5,10-Methenyltetrahydrofolate. ATP + Folinic acid + H+ <=> ADP + Orthophosphate + 5,10-Methenyltetrahydrofolate (R02301, EC 6.3.3.2). Catalysed by 5-formyltetrahydrofolate cyclo-ligase: DSYM_30330.
* 5,10-Methenyltetrahydrofolate => Tetrahydrofolate. 5'-Phosphoribosylglycinamide + 5,10-Methenyltetrahydrofolate + H2O <=> 5'-Phosphoribosyl-N-formylglycinamide + Tetrahydrofolate (R04326, EC 2.1.2.2). Catalysed by phosphoribosylglycinamide formyltransferase 1: DSYM_09350.
* 10-Formyltetrahydrofolate => Tetrahydrofolate. 10-Formyltetrahydrofolate + H2O <=> Formate + Tetrahydrofolate (R00944, EC 3.5.1.10). Catalysed by formyltetrahydrofolate deformylase: DSYM_00490.
* 10-Formyltetrahydrofolate => Tetrahydrofolate. L-Methionyl-tRNA + 10-Formyltetrahydrofolate <=> Tetrahydrofolate + N-Formylmethionyl-tRNA (R03940, EC 2.1.2.9). Catalysed by methionyl-tRNA formyltransferase: DSYM_00100.
* 10-Formyltetrahydrofolate <=> Tetrahydrofolate. 10-Formyltetrahydrofolate + 5'-Phosphoribosylglycinamide <=> Tetrahydrofolate + 5'-Phosphoribosyl-N-formylglycinamide (R04325, EC 2.1.2.2). Catalysed by phosphoribosylglycinamide formyltransferase 1: DSYM_09350.
* 10-Formyltetrahydrofolate <=> Tetrahydrofolate. 10-Formyltetrahydrofolate + 1-(5'-Phosphoribosyl)-5-amino-4-imidazolecarboxamide <=> Tetrahydrofolate + 1-(5'-Phosphoribosyl)-5-formamido-4-imidazolecarboxamide (R04560, EC 2.1.2.3). Catalysed by phosphoribosylaminoimidazolecarboxamide formyltransferase / IMP cyclohydrolase: DSYM_25170.
* Folate => Tetrahydrofolate. Tetrahydrofolate + 2 NAD+ <=> Folate + 2 NADH + 2 H+ (R00937, EC 1.5.1.3). Catalysed by dihydrofolate reductase: DSYM_04310.
* Folate => Tetrahydrofolate. Tetrahydrofolate + 2 NADP+ <=> Folate + 2 NADPH + 2 H+ (R00940, EC 1.5.1.3). Catalysed by dihydrofolate reductase: DSYM_04310.
* Folate <=> Dihydrofolate. Dihydrofolate + NAD+ <=> Folate + NADH + H+ (R02235, EC 1.5.1.3). Catalysed by dihydrofolate reductase: DSYM_04310.
* Folate <=> Dihydrofolate. Dihydrofolate + NADP+ <=> Folate + NADPH + H+ (R02236, EC 1.5.1.3). Catalysed by dihydrofolate reductase: DSYM_04310.

## Modules complete in this genome
* Tetrahydrofolate biosynthesis, GTP => THF (M00126)
* Glycine cleavage system (M00621)
